One subsystem of phaeogem Fistulifera solaris, a genome-scale metabolic model of Fistulifera solaris: 3 reactions and 12 genes.

- S-adenosyl-L-homocysteine + H2O -> L-homocysteine + adenosine in the cytosol. adenosylhomocysteinase, encoded by FisN_12Hh049 and FisN_12Lh049.
- 5-methyltetrahydropteroyl tri-L-glutamate + L-homocysteine -> tetrahydropteroyl tri-L-glutamate + L-methionine in the cytosol. 5-methyltetrahydropteroyltriglutamate-- homocysteine methyltransferase, encoded by (FisN_15Lh298 and FisN_15Hh298) or (FisN_24Lh194 and FisN_24Hh194).
- ATP + L-methionine + H2O -> phosphate + diphosphate + S-adenosyl-L-methionine in the cytosol. S-adenosylmethionine synthetase, encoded by (FisN_5Lh464 and FisN_5Hh464) or (FisN_6Hh237 and FisN_6Lh237) or (FisN_10Hh063 and FisN_10Lh063).

Genes: FisN_12Hh049, FisN_12Lh049, FisN_15Lh298, FisN_15Hh298, FisN_24Lh194, FisN_24Hh194, FisN_5Lh464, FisN_5Hh464, FisN_6Hh237, FisN_6Lh237, FisN_10Hh063, FisN_10Lh063

Subsystem: S-adenosyl-L-methionine cycle II